Organism: Bergeyella cardium. Proteins placed by automatic annotation (unreviewed entries).

Sub-pathway: thiamine diphosphate from thiamine phosphate
Step 1 of 1: thiamine-phosphate kinase (EC 2.7.4.16). Genes: thiL (DBX24_04455, A0A6P1QTS7)
  thiamine phosphate + ATP = thiamine diphosphate + ADP [RHEA:15913]

Pathway: thiamine diphosphate biosynthesis (cofactor biosynthesis) in Bergeyella cardium.
